DNA damage response > nucleotide excision repair (NER) > damage recognition > chromatin remodeling factor *(CHR24)
Solanum tuberosum, MapMan bin assignment (Mercator4 v7, UniTato)

Identifier: 13.7.1.4
Parent bin: DNA damage response > nucleotide excision repair (NER) > damage recognition

Genes assigned to this bin (1):
- Soltu.DM.01G026120
